One subsystem of Lelliottia_amnigena_S10_bc10_testmultiplegenomes (TheMEMOLab/SalmonMicrobialGenomeAtlas_SMGA), a genome-scale metabolic model of Lelliottia amnigena: 161 reactions and 31 genes (part 1 of 2).

- 1,2-Diacyl-sn-glycerol (didodecanoyl, n-C12:0) + ATP -> ADP + H+ + 1,2-didodecanoyl-sn-glycerol 3-phosphate in the cytosol. diacylglycerol kinase (n-C12:0), encoded by Lelliottia_amnigena_S10_bc10__testmultiplegenomes.RAST.CDS.3152.
- CTP + H+ + 1,2-didodecanoyl-sn-glycerol 3-phosphate -> CDP-1,2-didodecanoylglycerol + Diphosphate in the cytosol. CDP-diacylglycerol synthetase (n-C12:0) (EC 2.7.7.41), encoded by Lelliottia_amnigena_S10_bc10__testmultiplegenomes.RAST.CDS.3716.
- CDP-1,2-didodecanoylglycerol + H2O -> CMP + 2 H+ + 1,2-didodecanoyl-sn-glycerol 3-phosphate in the cytosol. CDP-Diacylglycerol pyrophostatase (n-C12:0) (EC 3.6.1.26), encoded by Lelliottia_amnigena_S10_bc10__testmultiplegenomes.RAST.CDS.2715.
- CDP-1,2-didodecanoylglycerol + Glycerol 3-phosphate -> CMP + H+ + Phosphatidylglycerophosphate (didodecanoyl, n-C12:0) in the cytosol. Phosphatidylglycerol synthase (n-C12:0) (EC 2.7.8.5), encoded by Lelliottia_amnigena_S10_bc10__testmultiplegenomes.RAST.CDS.669.
- H2O + Phosphatidylglycerophosphate (didodecanoyl, n-C12:0) -> Phosphatidylglycerol (didodecanoyl, n-C12:0) + phosphate in the cytosol. phosphatidylglycerol phosphate phosphatase (n-C14:0) (EC 3.1.3.27), encoded by Lelliottia_amnigena_S10_bc10__testmultiplegenomes.RAST.CDS.278.
- CDP-1,2-didodecanoylglycerol + L-serine -> CMP + H+ + phosphatidylserine (didodecanoyl, n-C12:0) in the cytosol. Phosphatidylserine syntase (n-C12:0) (EC 2.7.8.8), encoded by Lelliottia_amnigena_S10_bc10__testmultiplegenomes.RAST.CDS.1467 or Lelliottia_amnigena_S10_bc10__testmultiplegenomes.RAST.CDS.1466.
- H+ + phosphatidylserine (didodecanoyl, n-C12:0) -> CO2 + phosphatidylethanolamine (didodecanoyl, n-C12:0) in the cytosol. Phosphatidylserine decarboxylase (n-C12:0) (EC 4.1.1.65), encoded by Lelliottia_amnigena_S10_bc10__testmultiplegenomes.RAST.CDS.3275 or Lelliottia_amnigena_S10_bc10__testmultiplegenomes.RAST.CDS.3274.
- 1,2-Diacyl-sn-glycerol (ditetradecanoyl, n-C14:0) + ATP -> ADP + H+ + 1,2-ditetradecanoyl-sn-glycerol 3-phosphate in the cytosol. diacylglycerol kinase (n-C14:0), encoded by Lelliottia_amnigena_S10_bc10__testmultiplegenomes.RAST.CDS.3152.
- CTP + H+ + 1,2-ditetradecanoyl-sn-glycerol 3-phosphate -> CDP-1,2-ditetradecanoylglycerol + Diphosphate in the cytosol. CDP-diacylglycerol synthetase (n-C14:0) (EC 2.7.7.41), encoded by Lelliottia_amnigena_S10_bc10__testmultiplegenomes.RAST.CDS.3716.
- CDP-1,2-ditetradecanoylglycerol + H2O -> CMP + 2 H+ + 1,2-ditetradecanoyl-sn-glycerol 3-phosphate in the cytosol. CDP-Diacylglycerol pyrophostatase (n-C14:0) (EC 3.6.1.26), encoded by Lelliottia_amnigena_S10_bc10__testmultiplegenomes.RAST.CDS.2715.
- CDP-1,2-ditetradecanoylglycerol + Glycerol 3-phosphate -> CMP + H+ + Phosphatidylglycerophosphate (ditetradecanoyl, n-C14:0) in the cytosol. Phosphatidylglycerol synthase (n-C14:0), encoded by Lelliottia_amnigena_S10_bc10__testmultiplegenomes.RAST.CDS.669.
- H2O + Phosphatidylglycerophosphate (ditetradecanoyl, n-C14:0) -> Phosphatidylglycerol (ditetradecanoyl, n-C14:0) + phosphate in the cytosol. phosphatidylglycerol phosphate phosphatase (n-C14:0), encoded by Lelliottia_amnigena_S10_bc10__testmultiplegenomes.RAST.CDS.278.
- CDP-1,2-ditetradecanoylglycerol + L-serine -> CMP + H+ + phosphatidylserine (ditetradecanoyl, n-C14:0) in the cytosol. Phosphatidylserine syntase (n-C14:0), encoded by Lelliottia_amnigena_S10_bc10__testmultiplegenomes.RAST.CDS.1466 or Lelliottia_amnigena_S10_bc10__testmultiplegenomes.RAST.CDS.1467.
- H+ + phosphatidylserine (ditetradecanoyl, n-C14:0) -> CO2 + phosphatidylethanolamine (ditetradecanoyl, n-C14:0) in the cytosol. Phosphatidylserine decarboxylase (n-C14:0), encoded by Lelliottia_amnigena_S10_bc10__testmultiplegenomes.RAST.CDS.3275 or Lelliottia_amnigena_S10_bc10__testmultiplegenomes.RAST.CDS.3274.
- 1,2-Diacyl-sn-glycerol (ditetradec-7-enoyl, n-C14:1) + ATP -> ADP + H+ + 1,2-ditetradec-7-enoyl-sn-glycerol 3-phosphate in the cytosol. diacylglycerol kinase (n-C14:1), encoded by Lelliottia_amnigena_S10_bc10__testmultiplegenomes.RAST.CDS.3152.
- CTP + H+ + 1,2-ditetradec-7-enoyl-sn-glycerol 3-phosphate -> CDP-1,2-ditetradec-7-enoylglycerol + Diphosphate in the cytosol. CDP-diacylglycerol synthetase (n-C14:1) (EC 2.7.7.41), encoded by Lelliottia_amnigena_S10_bc10__testmultiplegenomes.RAST.CDS.3716.
- CDP-1,2-ditetradec-7-enoylglycerol + H2O -> CMP + 2 H+ + 1,2-ditetradec-7-enoyl-sn-glycerol 3-phosphate in the cytosol. CDP-Diacylglycerol pyrophostatase (n-C14:1) (EC 3.6.1.26), encoded by Lelliottia_amnigena_S10_bc10__testmultiplegenomes.RAST.CDS.2715.
- CDP-1,2-ditetradec-7-enoylglycerol + Glycerol 3-phosphate -> CMP + H+ + Phosphatidylglycerophosphate (ditetradec-7-enoyl, n-C14:1) in the cytosol. Phosphatidylglycerol synthase (n-C14:1), encoded by Lelliottia_amnigena_S10_bc10__testmultiplegenomes.RAST.CDS.669.
- H2O + Phosphatidylglycerophosphate (ditetradec-7-enoyl, n-C14:1) -> Phosphatidylglycerol (ditetradec-7-enoyl, n-C14:1) + phosphate in the cytosol. phosphatidylglycerol phosphate phosphatase (n-C14:1), encoded by Lelliottia_amnigena_S10_bc10__testmultiplegenomes.RAST.CDS.278.
- CDP-1,2-ditetradec-7-enoylglycerol + L-serine -> CMP + H+ + phosphatidylserine (ditetradec-7-enoyl, n-C14:1) in the cytosol. Phosphatidylserine syntase (n-C14:1), encoded by Lelliottia_amnigena_S10_bc10__testmultiplegenomes.RAST.CDS.1466 or Lelliottia_amnigena_S10_bc10__testmultiplegenomes.RAST.CDS.1467.
- H+ + phosphatidylserine (ditetradec-7-enoyl, n-C14:1) -> CO2 + phosphatidylethanolamine (ditetradec-7-enoyl, n-C14:1) in the cytosol. Phosphatidylserine decarboxylase (n-C14:1), encoded by Lelliottia_amnigena_S10_bc10__testmultiplegenomes.RAST.CDS.3274 or Lelliottia_amnigena_S10_bc10__testmultiplegenomes.RAST.CDS.3275.
- 1,2-Diacyl-sn-glycerol (dihexadecanoyl, n-C16:0) + ATP -> ADP + H+ + 1,2-dihexadecanoyl-sn-glycerol 3-phosphate in the cytosol. diacylglycerol kinase (n-C16:0) (EC 2.7.1.107), encoded by Lelliottia_amnigena_S10_bc10__testmultiplegenomes.RAST.CDS.3152.
- CTP + H+ + 1,2-dihexadecanoyl-sn-glycerol 3-phosphate -> CDP-1,2-dihexadecanoylglycerol + Diphosphate in the cytosol. CDP-diacylglycerol synthetase (n-C16:0) (EC 2.7.7.41), encoded by Lelliottia_amnigena_S10_bc10__testmultiplegenomes.RAST.CDS.3716.
- CDP-1,2-dihexadecanoylglycerol + H2O -> CMP + 2 H+ + 1,2-dihexadecanoyl-sn-glycerol 3-phosphate in the cytosol. CDP-Diacylglycerol pyrophostatase (n-C16:0) (EC 3.6.1.26), encoded by Lelliottia_amnigena_S10_bc10__testmultiplegenomes.RAST.CDS.2715.
- CDP-1,2-dihexadecanoylglycerol + Glycerol 3-phosphate -> CMP + H+ + Phosphatidylglycerophosphate (dihexadecanoyl, n-C16:0) in the cytosol. Phosphatidylglycerol synthase (n-C16:0) (EC 2.7.8.5), encoded by Lelliottia_amnigena_S10_bc10__testmultiplegenomes.RAST.CDS.669.
- H2O + Phosphatidylglycerophosphate (dihexadecanoyl, n-C16:0) -> Phosphatidylglycerol (dihexadecanoyl, n-C16:0) + phosphate in the cytosol. phosphatidylglycerol phosphate phosphatase (n-C16:0) (EC 3.1.3.27), encoded by Lelliottia_amnigena_S10_bc10__testmultiplegenomes.RAST.CDS.278.
- CDP-1,2-dihexadecanoylglycerol + L-serine -> CMP + H+ + phosphatidylserine (dihexadecanoyl, n-C16:0) in the cytosol. Phosphatidylserine syntase (n-C16:0) (EC 2.7.8.8), encoded by Lelliottia_amnigena_S10_bc10__testmultiplegenomes.RAST.CDS.1467 or Lelliottia_amnigena_S10_bc10__testmultiplegenomes.RAST.CDS.1466.
- H+ + phosphatidylserine (dihexadecanoyl, n-C16:0) -> CO2 + phosphatidylethanolamine (dihexadecanoyl, n-C16:0) in the cytosol. Phosphatidylserine decarboxylase (n-C16:0) (EC 4.1.1.65), encoded by Lelliottia_amnigena_S10_bc10__testmultiplegenomes.RAST.CDS.3275 or Lelliottia_amnigena_S10_bc10__testmultiplegenomes.RAST.CDS.3274.
- 1,2-Diacyl-sn-glycerol (dihexadec-9-enoyl, n-C16:1) + ATP -> ADP + H+ + 1,2-dihexadec-9-enoyl-sn-glycerol 3-phosphate in the cytosol. diacylglycerol kinase (n-C16:1), encoded by Lelliottia_amnigena_S10_bc10__testmultiplegenomes.RAST.CDS.3152.
- CTP + H+ + 1,2-dihexadec-9-enoyl-sn-glycerol 3-phosphate -> CDP-1,2-dihexadec-9-enoylglycerol + Diphosphate in the cytosol. CDP-diacylglycerol synthetase (n-C16:1) (EC 2.7.7.41), encoded by Lelliottia_amnigena_S10_bc10__testmultiplegenomes.RAST.CDS.3716.
- CDP-1,2-dihexadec-9-enoylglycerol + H2O -> CMP + 2 H+ + 1,2-dihexadec-9-enoyl-sn-glycerol 3-phosphate in the cytosol. CDP-Diacylglycerol pyrophostatase (n-C16:1) (EC 3.6.1.26), encoded by Lelliottia_amnigena_S10_bc10__testmultiplegenomes.RAST.CDS.2715.
- CDP-1,2-dihexadec-9-enoylglycerol + Glycerol 3-phosphate -> CMP + H+ + Phosphatidylglycerophosphate (dihexadec-9-enoyl, n-C16:1) in the cytosol. Phosphatidylglycerol synthase (n-C16:1) (EC 2.7.8.5), encoded by Lelliottia_amnigena_S10_bc10__testmultiplegenomes.RAST.CDS.669.
- H2O + Phosphatidylglycerophosphate (dihexadec-9-enoyl, n-C16:1) -> Phosphatidylglycerol (dihexadec-9-enoyl, n-C16:1) + phosphate in the cytosol. phosphatidylglycerol phosphate phosphatase (n-C16:1) (EC 3.1.3.27), encoded by Lelliottia_amnigena_S10_bc10__testmultiplegenomes.RAST.CDS.278.
- CDP-1,2-dihexadec-9-enoylglycerol + L-serine -> CMP + H+ + phosphatidylserine (dihexadec-9-enoyl, n-C16:1) in the cytosol. Phosphatidylserine syntase (n-C16:1) (EC 2.7.8.8), encoded by Lelliottia_amnigena_S10_bc10__testmultiplegenomes.RAST.CDS.1466 or Lelliottia_amnigena_S10_bc10__testmultiplegenomes.RAST.CDS.1467.
- H+ + phosphatidylserine (dihexadec-9-enoyl, n-C16:1) -> CO2 + phosphatidylethanolamine (dihexadec-9enoyl, n-C16:1) in the cytosol. Phosphatidylserine decarboxylase (n-C16:1) (EC 4.1.1.65), encoded by Lelliottia_amnigena_S10_bc10__testmultiplegenomes.RAST.CDS.3275 or Lelliottia_amnigena_S10_bc10__testmultiplegenomes.RAST.CDS.3274.
- 1,2-Diacyl-sn-glycerol (dioctadecanoyl, n-C18:0) + ATP -> ADP + H+ + 1,2-dioctadecanoyl-sn-glycerol 3-phosphate in the cytosol. diacylglycerol kinase (n-C18:0), encoded by Lelliottia_amnigena_S10_bc10__testmultiplegenomes.RAST.CDS.3152.
- CTP + H+ + 1,2-dioctadecanoyl-sn-glycerol 3-phosphate -> CDP-1,2-dioctadecanoylglycerol + Diphosphate in the cytosol. CDP-diacylglycerol synthetase (n-C18:0) (EC 2.7.7.41), encoded by Lelliottia_amnigena_S10_bc10__testmultiplegenomes.RAST.CDS.3716.
- CDP-1,2-dioctadecanoylglycerol + H2O -> CMP + 2 H+ + 1,2-dioctadecanoyl-sn-glycerol 3-phosphate in the cytosol. CDP-Diacylglycerol pyrophostatase (n-C18:0) (EC 3.6.1.26), encoded by Lelliottia_amnigena_S10_bc10__testmultiplegenomes.RAST.CDS.2715.
- H2O + 1,2-dioctadecanoyl-sn-glycerol 3-phosphate -> 2-octadecanoyl-sn-glycerol 3-phosphate + octadecanoate (n-C18:0) in the cytosol. Phospholipase A1 (phosphatidate, n-C18:0), encoded by Lelliottia_amnigena_S10_bc10__testmultiplegenomes.RAST.CDS.2610.
- 2-octadecanoyl-sn-glycerol 3-phosphate + H2O -> Glycerol 3-phosphate + 2 H+ + octadecanoate (n-C18:0) in the cytosol. Lysophospholipase L2 (2-acylglycerophosphotidate, n-C18:0) (EC 3.1.1.5), encoded by Lelliottia_amnigena_S10_bc10__testmultiplegenomes.RAST.CDS.2604.
- Dodecanoyl-ACP (n-C12:0ACP) + Glycerol 3-phosphate -> 1-acyl-sn-glycerol 3-phosphate(2-) + acyl carrier protein in the cytosol. glycerol-3-phosphate acyltransferase (C12:0) (EC 2.3.1.15), encoded by (Lelliottia_amnigena_S10_bc10__testmultiplegenomes.RAST.CDS.3150 or Lelliottia_amnigena_S10_bc10__testmultiplegenomes.RAST.CDS.3151 or Lelliottia_amnigena_S10_bc10__testmultiplegenomes.RAST.CDS.3149) or Lelliottia_amnigena_S10_bc10__testmultiplegenomes.RAST.CDS.4718.
- 1-acyl-sn-glycerol 3-phosphate(2-) + H2O -> laurate + Glycerol 3-phosphate + H+ in the cytosol. Lysophospholipase L1 (2-acylglycerophosphotidate, n-C12:0), encoded by Lelliottia_amnigena_S10_bc10__testmultiplegenomes.RAST.CDS.2604.
- Glycerol 3-phosphate + Myristoyl-ACP (n-C14:0ACP) -> 1-tetradecanoyl-sn-glycerol 3-phosphate + acyl carrier protein in the cytosol. glycerol-3-phosphate acyltransferase (C14:0) (EC 2.3.1.15), encoded by Lelliottia_amnigena_S10_bc10__testmultiplegenomes.RAST.CDS.3150 or Lelliottia_amnigena_S10_bc10__testmultiplegenomes.RAST.CDS.3151 or Lelliottia_amnigena_S10_bc10__testmultiplegenomes.RAST.CDS.3149.
- 1-tetradecanoyl-sn-glycerol 3-phosphate + Myristoyl-ACP (n-C14:0ACP) -> acyl carrier protein + 1,2-ditetradecanoyl-sn-glycerol 3-phosphate in the cytosol. 1-tetradecanoyl-sn-glycerol 3-phosphate O-acyltransferase (n-C14:0) (EC 2.3.1.51), encoded by Lelliottia_amnigena_S10_bc10__testmultiplegenomes.RAST.CDS.1990.
- CoA + Palmitoyl-ACP (n-C16:0ACP) <-> acyl carrier protein + Palmitoyl-CoA (n-C16:0CoA) in the cytosol. hexadecanoyl-ACP[acyl-carrier-protein] transferase, encoded by Lelliottia_amnigena_S10_bc10__testmultiplegenomes.RAST.CDS.4716 or Lelliottia_amnigena_S10_bc10__testmultiplegenomes.RAST.CDS.2358.
- CoA + Octadecanoyl-ACP (n-C18:0ACP) <-> acyl carrier protein + Stearoyl-CoA (n-C18:0CoA) in the cytosol. stearyl-ACP[acyl-carrier-protein] transferase, encoded by Lelliottia_amnigena_S10_bc10__testmultiplegenomes.RAST.CDS.2358 or Lelliottia_amnigena_S10_bc10__testmultiplegenomes.RAST.CDS.4716.
- CoA + Myristoyl-ACP (n-C14:0ACP) <-> acyl carrier protein + Tetradecanoyl-CoA (n-C14:0CoA) in the cytosol. tetradecanoyl-ACP[acyl-carrier-protein] transferase, encoded by Lelliottia_amnigena_S10_bc10__testmultiplegenomes.RAST.CDS.2358 or Lelliottia_amnigena_S10_bc10__testmultiplegenomes.RAST.CDS.4716.
- 1-tetradecanoyl-sn-glycerol 3-phosphate + H2O -> Glycerol 3-phosphate + H+ + tetradecanoate (n-C14:0) in the cytosol. Lysophospholipase L1 (2-acylglycerophosphotidate, n-C14:0), encoded by Lelliottia_amnigena_S10_bc10__testmultiplegenomes.RAST.CDS.2604.
- Glycerol 3-phosphate + cis-tetradec-7-enoyl-[acyl-carrier protein] (n-C14:1) -> 1-tetradec-7-enoyl-sn-glycerol 3-phosphate + acyl carrier protein in the cytosol. glycerol-3-phosphate acyltransferase (C14:1) (EC 2.3.1.15), encoded by (Lelliottia_amnigena_S10_bc10__testmultiplegenomes.RAST.CDS.3151 or Lelliottia_amnigena_S10_bc10__testmultiplegenomes.RAST.CDS.3150 or Lelliottia_amnigena_S10_bc10__testmultiplegenomes.RAST.CDS.3149) or Lelliottia_amnigena_S10_bc10__testmultiplegenomes.RAST.CDS.4718.
- 1-tetradec-7-enoyl-sn-glycerol 3-phosphate + H2O -> Glycerol 3-phosphate + H+ + tetradecenoate (n-C14:1) in the cytosol. Lysophospholipase L1 (2-acylglycerophosphotidate, n-C14:1), encoded by Lelliottia_amnigena_S10_bc10__testmultiplegenomes.RAST.CDS.2604.
- Glycerol 3-phosphate + Palmitoyl-ACP (n-C16:0ACP) -> 1-hexadecanoyl-sn-glycerol 3-phosphate + acyl carrier protein in the cytosol. glycerol-3-phosphate acyltransferase (C16:0) (EC 2.3.1.15), encoded by (Lelliottia_amnigena_S10_bc10__testmultiplegenomes.RAST.CDS.3149 or Lelliottia_amnigena_S10_bc10__testmultiplegenomes.RAST.CDS.3150 or Lelliottia_amnigena_S10_bc10__testmultiplegenomes.RAST.CDS.3151) or Lelliottia_amnigena_S10_bc10__testmultiplegenomes.RAST.CDS.4718.
- 1-hexadecanoyl-sn-glycerol 3-phosphate + H2O -> Glycerol 3-phosphate + H+ + Hexadecanoate (n-C16:0) in the cytosol. Lysophospholipase L1 (2-acylglycerophosphotidate, n-C16:0), encoded by Lelliottia_amnigena_S10_bc10__testmultiplegenomes.RAST.CDS.2604.
- Glycerol 3-phosphate + cis-hexadec-9-enoyl-[acyl-carrier protein] (n-C16:1) -> 1-hexadec-9-enoyl-sn-glycerol 3-phosphate + acyl carrier protein in the cytosol. glycerol-3-phosphate acyltransferase (C16:1) (EC 2.3.1.15), encoded by Lelliottia_amnigena_S10_bc10__testmultiplegenomes.RAST.CDS.3151 or Lelliottia_amnigena_S10_bc10__testmultiplegenomes.RAST.CDS.3150 or Lelliottia_amnigena_S10_bc10__testmultiplegenomes.RAST.CDS.3149.
- 1-hexadec-9-enoyl-sn-glycerol 3-phosphate + H2O -> Glycerol 3-phosphate + H+ + Hexadecenoate (n-C16:1) in the cytosol. Lysophospholipase L1 (2-acylglycerophosphotidate, n-C16:1), encoded by Lelliottia_amnigena_S10_bc10__testmultiplegenomes.RAST.CDS.2604.
- Glycerol 3-phosphate + Octadecanoyl-ACP (n-C18:0ACP) -> 1-octadecanoyl-sn-glycerol 3-phosphate + acyl carrier protein in the cytosol. glycerol-3-phosphate acyltransferase (C18:0) (EC 2.3.1.15), encoded by Lelliottia_amnigena_S10_bc10__testmultiplegenomes.RAST.CDS.3151 or Lelliottia_amnigena_S10_bc10__testmultiplegenomes.RAST.CDS.3150 or Lelliottia_amnigena_S10_bc10__testmultiplegenomes.RAST.CDS.3149.
- 1-octadecanoyl-sn-glycerol 3-phosphate + Octadecanoyl-ACP (n-C18:0ACP) -> acyl carrier protein + 1,2-dioctadecanoyl-sn-glycerol 3-phosphate in the cytosol. 1-octadecanoyl-sn-glycerol 3-phosphate O-acyltransferase (n-C18:0) (EC 2.3.1.51), no gene assigned.
- 1-octadecanoyl-sn-glycerol 3-phosphate + H2O -> Glycerol 3-phosphate + H+ + octadecanoate (n-C18:0) in the cytosol. Lysophospholipase L1 (2-acylglycerophosphotidate, n-C18:0), encoded by Lelliottia_amnigena_S10_bc10__testmultiplegenomes.RAST.CDS.2604.
- Glycerol 3-phosphate + cis-octadec-11-enoyl-[acyl-carrier protein] (n-C18:1) -> 1-octadec-11-enoyl-sn-glycerol 3-phosphate + acyl carrier protein in the cytosol. glycerol-3-phosphate acyltransferase (C18:1) (EC 2.3.1.15), encoded by Lelliottia_amnigena_S10_bc10__testmultiplegenomes.RAST.CDS.3149 or Lelliottia_amnigena_S10_bc10__testmultiplegenomes.RAST.CDS.3150 or Lelliottia_amnigena_S10_bc10__testmultiplegenomes.RAST.CDS.3151.
- 1-octadec-11-enoyl-sn-glycerol 3-phosphate + cis-octadec-11-enoyl-[acyl-carrier protein] (n-C18:1) -> acyl carrier protein + 1,2-dioctadec-11-enoyl-sn-glycerol 3-phosphate in the cytosol. 1-octadec-7-enoyl-sn-glycerol 3-phosphate O-acyltransferase (n-C18:1) (EC 2.3.1.51), encoded by Lelliottia_amnigena_S10_bc10__testmultiplegenomes.RAST.CDS.1990.
- CTP + H+ + 1,2-dioctadec-11-enoyl-sn-glycerol 3-phosphate -> CDP-1,2-dioctadec-11-enoylglycerol + Diphosphate in the cytosol. CDP-diacylglycerol synthetase (n-C18:1) (EC 2.7.7.41), encoded by Lelliottia_amnigena_S10_bc10__testmultiplegenomes.RAST.CDS.3716.
- CDP-1,2-dioctadec-11-enoylglycerol + H2O -> CMP + 2 H+ + 1,2-dioctadec-11-enoyl-sn-glycerol 3-phosphate in the cytosol. CDP-Diacylglycerol pyrophostatase (n-C18:1) (EC 3.6.1.26), encoded by Lelliottia_amnigena_S10_bc10__testmultiplegenomes.RAST.CDS.2715.
- CDP-1,2-dioctadec-11-enoylglycerol + Glycerol 3-phosphate -> CMP + H+ + Phosphatidylglycerophosphate (dioctadec-11-enoyl, n-C18:1) in the cytosol. Phosphatidylglycerol synthase (n-C18:1) (EC 2.7.8.5), encoded by Lelliottia_amnigena_S10_bc10__testmultiplegenomes.RAST.CDS.669.
- H2O + Phosphatidylglycerophosphate (dioctadec-11-enoyl, n-C18:1) -> Phosphatidylglycerol (dioctadec-11-enoyl, n-C18:1) + phosphate in the cytosol. phosphatidylglycerol phosphate phosphatase (n-C18:1) (EC 3.1.3.27), encoded by Lelliottia_amnigena_S10_bc10__testmultiplegenomes.RAST.CDS.278.
- CDP-1,2-dioctadec-11-enoylglycerol + L-serine -> CMP + H+ + phosphatidylserine (dioctadec-11-enoyl, n-C18:1) in the cytosol. Phosphatidylserine syntase (n-C18:1) (EC 2.7.8.8), encoded by Lelliottia_amnigena_S10_bc10__testmultiplegenomes.RAST.CDS.1467 or Lelliottia_amnigena_S10_bc10__testmultiplegenomes.RAST.CDS.1466.
- H+ + phosphatidylserine (dioctadec-11-enoyl, n-C18:1) -> CO2 + phosphatidylethanolamine (dioctadec-11-enoyl, n-C18:1) in the cytosol. Phosphatidylserine decarboxylase (n-C18:1) (EC 4.1.1.65), encoded by Lelliottia_amnigena_S10_bc10__testmultiplegenomes.RAST.CDS.3274 or Lelliottia_amnigena_S10_bc10__testmultiplegenomes.RAST.CDS.3275.
- 1-octadec-11-enoyl-sn-glycerol 3-phosphate + H2O -> Glycerol 3-phosphate + H+ + octadecenoate (n-C18:1) in the cytosol. Lysophospholipase L1 (2-acylglycerophosphotidate, n-C18:1), encoded by Lelliottia_amnigena_S10_bc10__testmultiplegenomes.RAST.CDS.2604.
- fa4coa,Anteiso-C15:0 CoA Anteisopentadecanoyl-CoA + Glycerol 3-phosphate + H+ -> 1-anteisopentadecanoyl-sn-glycerol 3-phosphate (12-methyl-tetradecanoyl, anteiso-C15) + CoA in the cytosol. anteisopentadecanoyl-glycerol-3-phosphate O-acyltransferase, encoded by Lelliottia_amnigena_S10_bc10__testmultiplegenomes.RAST.CDS.3149 or Lelliottia_amnigena_S10_bc10__testmultiplegenomes.RAST.CDS.3151 or Lelliottia_amnigena_S10_bc10__testmultiplegenomes.RAST.CDS.3150.
- fa12coa,Anteiso-C17:0 CoA Anteisoheptadecanoyl-CoA + Glycerol 3-phosphate -> 1-anteisoheptadecanoyl-sn-glycerol 3-phosphate (14-methyl-hexadecanoyl, anteiso-C17) + CoA in the cytosol. anteisoheptadecanoyl-glycerol-3-phosphate O-acyltransferase, encoded by Lelliottia_amnigena_S10_bc10__testmultiplegenomes.RAST.CDS.3150 or Lelliottia_amnigena_S10_bc10__testmultiplegenomes.RAST.CDS.3151 or Lelliottia_amnigena_S10_bc10__testmultiplegenomes.RAST.CDS.3149.
- Glycerol 3-phosphate + H+ + fa1coa,Iso-C14:0 CoA Isotetradecanoyl-CoA -> 1-isotetradecanoyl-sn-glycerol 3-phosphate (12-methyl-tridecanoyl, iso-C14) + CoA in the cytosol. isotetradecanoyl-glycerol-3-phosphate O-acyltransferase, encoded by Lelliottia_amnigena_S10_bc10__testmultiplegenomes.RAST.CDS.3151 or Lelliottia_amnigena_S10_bc10__testmultiplegenomes.RAST.CDS.3150 or Lelliottia_amnigena_S10_bc10__testmultiplegenomes.RAST.CDS.3149.
- Glycerol 3-phosphate + H+ + fa3coa,Iso-C15:0 CoA Isopentadecanoyl-CoA -> 1-isopentadecanoyl-sn-glycerol 3-phosphate (13-methyl-tetradecanoyl, iso-C15) + CoA in the cytosol. isopentadecanoyl-glycerol-3-phosphate O-acyltransferase, encoded by Lelliottia_amnigena_S10_bc10__testmultiplegenomes.RAST.CDS.3150 or Lelliottia_amnigena_S10_bc10__testmultiplegenomes.RAST.CDS.3151 or Lelliottia_amnigena_S10_bc10__testmultiplegenomes.RAST.CDS.3149.
- Glycerol 3-phosphate + H+ + fa6coa,Iso-C16:0 CoA Isohexadecanoyl-CoA -> 1-isohexadecanoyl-sn-glycerol 3-phosphate (14-methyl-pentadecanoyl, iso-C16) + CoA in the cytosol. isohexadecanoyl-glycerol-3-phosphate O-acyltransferase, encoded by Lelliottia_amnigena_S10_bc10__testmultiplegenomes.RAST.CDS.3150 or Lelliottia_amnigena_S10_bc10__testmultiplegenomes.RAST.CDS.3151 or Lelliottia_amnigena_S10_bc10__testmultiplegenomes.RAST.CDS.3149.
- Glycerol 3-phosphate + fa11coa, Iso-C17:0 CoA Isoheptadecanoyl-CoA -> 1-isoheptadecanoyl-sn-glycerol 3-phosphate (15-methyl-hexadecanoyl, iso-C17) + CoA in the cytosol. isoheptadecanoyl-glycerol-3-phosphate O-acyltransferase, encoded by Lelliottia_amnigena_S10_bc10__testmultiplegenomes.RAST.CDS.3150 or Lelliottia_amnigena_S10_bc10__testmultiplegenomes.RAST.CDS.3151 or Lelliottia_amnigena_S10_bc10__testmultiplegenomes.RAST.CDS.3149.
- Glycerol 3-phosphate + NAD+ <-> Dihydroxyacetone phosphate + H+ + NADH in the cytosol. Glycerol-3-Phosphate Dehydrogenase (NAD) (EC 1.1.1.8, 1.1.1.94), encoded by Lelliottia_amnigena_S10_bc10__testmultiplegenomes.RAST.CDS.3007.
- Dihydroxyacetone phosphate + H2O -> glycerone + phosphate in the cytosol. Alkaline Phosphatase (EC 3.1.3, 3.1.3.1, 3.1.3.2), encoded by Lelliottia_amnigena_S10_bc10__testmultiplegenomes.RAST.CDS.3819.
- ATP + glycerone -> ADP + Dihydroxyacetone phosphate + H+ in the cytosol. dihydroxyacetone kinase (EC 2.7.1.29), encoded by Lelliottia_amnigena_S10_bc10__testmultiplegenomes.RAST.CDS.2219 or Lelliottia_amnigena_S10_bc10__testmultiplegenomes.RAST.CDS.2218.
- Glycerol 3-phosphate + NADP+ -> Dihydroxyacetone phosphate + H+ + NADPH in the cytosol. glycerol-3-phosphate dehydrogenase (NADP) (EC 1.1.1.94), encoded by Lelliottia_amnigena_S10_bc10__testmultiplegenomes.RAST.CDS.3007.
- Glycerol 3-phosphate + Ubiquinone-8 -> Dihydroxyacetone phosphate + Ubiquinol-8 in the cytosol. glycerol-3-phosphate dehydrogenase (ubiquinone-8), encoded by Lelliottia_amnigena_S10_bc10__testmultiplegenomes.RAST.CDS.2436 or Lelliottia_amnigena_S10_bc10__testmultiplegenomes.RAST.CDS.1123 or (Lelliottia_amnigena_S10_bc10__testmultiplegenomes.RAST.CDS.1122 and Lelliottia_amnigena_S10_bc10__testmultiplegenomes.RAST.CDS.1121).
- Glycerol 3-phosphate + Menaquinone 8 -> Dihydroxyacetone phosphate + Menaquinol 8 in the cytosol. glycerol-3-phosphate dehydrogenase (menaquinone-8), encoded by Lelliottia_amnigena_S10_bc10__testmultiplegenomes.RAST.CDS.2436 or (Lelliottia_amnigena_S10_bc10__testmultiplegenomes.RAST.CDS.1122 and Lelliottia_amnigena_S10_bc10__testmultiplegenomes.RAST.CDS.1121).
- 2-Demethylmenaquinone 8 + Glycerol 3-phosphate -> 2-Demethylmenaquinol 8 + Dihydroxyacetone phosphate in the cytosol. glycerol-3-phosphate dehydrogenase (demethylmenaquinone-8) (EC 1.1.99.5), encoded by Lelliottia_amnigena_S10_bc10__testmultiplegenomes.RAST.CDS.2436 or (Lelliottia_amnigena_S10_bc10__testmultiplegenomes.RAST.CDS.1122 and Lelliottia_amnigena_S10_bc10__testmultiplegenomes.RAST.CDS.1121).

Subsystem: Glycerophospholipid metabolism